Pathway: Protein export - Companilactobacillus farciminis
KEGG pathway lfm03060
Organism: Companilactobacillus farciminis (Prokaryotes > Bacteria > Bacilli > Companilactobacillus)
Genes are placed on KEGG's reference pathway by orthology. The organism may not use every step.
Class: Genetic Information Processing > Folding, sorting and degradation

[Genes]
  LF20184_10220: preprotein translocase subunit SecY [K03076]
  LF20184_09745: preprotein translocase subunit SecE [K03073]
  LF20184_03960: preprotein translocase subunit SecG [K03075]
  LF20184_09435: preprotein translocase subunit YajC [K03210]
  LF20184_00285: OxaA precursor [K03217]
  LF20184_05135: insertase [K03217]
  LF20184_03725: preprotein translocase subunit SecA [K03070; EC 7.4.2.8]
  LF20184_05445: signal recognition particle protein [K03106; EC 3.6.5.4]
  ffs (LF20184_09700): signal recognition particle sRNA small type [K01983]
  LF20184_05435: signal recognition particle-docking protein FtsY [K03110]
  LF20184_06555: signal peptidase I [K03100; EC 3.4.21.89]
  LF20184_06680: signal peptidase II [K03101; EC 3.4.23.36]
